Pathway: Phosphonate and phosphinate metabolism - Kwoniella mangroviensis
KEGG pathway kmg00440
Organism: Kwoniella mangroviensis (Eukaryotes > Fungi > Basidiomycetes > Tremellomycetes)
Projected from a reference pathway through KEGG orthologs, so not all of it need apply to this organism.
Class: Metabolism > Metabolism of other amino acids

Natural products containing carbon-phosphorous bonds, so-called C-P compounds, are derivatives of phosphonate and phosphinate with substitution of alkyl group for hydrogen of phosphorus-hydrogen bonds. C-P compounds have been found in many organisms, but only protists and bacteria, mostly Actinobacteria, have biosynthetic capacity. A common reaction in the biosynthetic pathway is C-P bond forming reaction from phosphoenolpyruvate (PEP) to phosphonopyruvate (PnPy) catalyzed by PEP phosphomutase. 2-Aminoethylphosphonate (AEP) is the most abundant C-P compound in the natural world. AEP derivatives include phosphonoprotein, phosphonoglycan, and phosphonolipid. Other known C-P compounds are bioactive substances used in medicine (antibiotics) and agriculture (herbicide) such as fosfomycin, FR-33289, rhizocticin, and bialaphos.

## Reactions
- CMP-2-aminoethylphosphonate => Diacylglyceryl-2-aminoethylphosphonate. CMP-2-aminoethylphosphonate + 1,2-Diacyl-sn-glycerol <=> CMP + Diacylglyceryl-2-aminoethylphosphonate (R04920, EC 2.7.8.1). Catalysed by ethanolaminephosphotransferase: I203_107716 (30162278).
- N-Trimethyl-2-aminoethylphosphonate => CMP-N-trimethyl-2-aminoethylphosphonate. CTP + N-Trimethyl-2-aminoethylphosphonate <=> Diphosphate + CMP-N-trimethyl-2-aminoethylphosphonate (R02590, EC 2.7.7.15). Catalysed by choline-phosphate cytidylyltransferase: I203_105641 (30161268).
